Gluconeogenesis in Drosophila hydei

Class: Carbohydrate biosynthesis. Proteins placed by automatic annotation (unreviewed entries).

Member: fructose-bisphosphatase (EC 3.1.3.11). Genes: LOC111597195 (A0A6J1LUI6)
  beta-D-fructose 1,6-bisphosphate + H2O = beta-D-fructose 6-phosphate + phosphate [RHEA:11064]
Member: triose-phosphate isomerase (EC 5.3.1.1). Genes: LOC111594478 (A0A6J1LDW3)
  D-glyceraldehyde 3-phosphate = dihydroxyacetone phosphate [RHEA:18585]
Member: pyruvate carboxylase (EC 6.4.1.1). Genes: LOC111600020 (A0A6J2STU1), LOC111600143 (A0A6J2SZA1)
  hydrogencarbonate + pyruvate + ATP = oxaloacetate + ADP + phosphate + H(+) [RHEA:20844]
